L-lysine degradation via saccharopine pathway in Hanseniaspora uvarum

Class: Amino-acid degradation. Proteins placed by automatic annotation (unreviewed entries).

Other members. Genes: AWRI3580_g1105 (A0A1E5RU95)
